A KEGG organism pathway
Organism: Mycolicibacterium poriferae (Prokaryotes > Bacteria > Actinomycetota > Mycolicibacterium)
The steps and any description are KEGG's general ones. This genome's genes are matched to them by orthology.

## Reactions
  2-Amino-3-carboxymuconate semialdehyde => 2-Aminomuconate semialdehyde. 2-Amino-3-carboxymuconate semialdehyde <=> 2-Aminomuconate semialdehyde + CO2 (R04323, EC 4.1.1.45). Catalysed by aminocarboxymuconate-semialdehyde decarboxylase: MPOR_03580.
  3-Hydroxyanthranilate => Cinnavalininate. 2 3-Hydroxyanthranilate + 4 Oxygen <=> Cinnavalininate + 2 Superoxide + 2 Hydrogen peroxide + 2 H+ (R02670, EC 1.11.1.21, 1.11.1.6). Catalysed by catalase: MPOR_01250, MPOR_46610; catalase-peroxidase: katG2 (MPOR_32830), katG1 (MPOR_34760).
  Indole-3-acetaldehyde => Indole-3-acetate. Indole-3-acetaldehyde + NAD+ + H2O <=> Indole-3-acetate + NADH + H+ (R02678, EC 1.2.1.3). Catalysed by aldehyde dehydrogenase (NAD+): MPOR_06770, MPOR_07870, MPOR_23360, MPOR_25550, MPOR_42740, MPOR_50710, MPOR_52620.
  (Indol-3-yl)acetamide => Indole-3-acetate. (Indol-3-yl)acetamide + H2O <=> Indole-3-acetate + Ammonia (R03096, EC 3.5.1.4). Catalysed by amidase: MPOR_25420, MPOR_34630, amiA2 (MPOR_40140), MPOR_42430.
  3-Indoleacetonitrile => Indole-3-acetate. 3-Indoleacetonitrile + 2 H2O <=> Indole-3-acetate + Ammonia (R03093, EC 3.5.5.1). Catalysed by nitrilase: MPOR_51210.
  3-Indoleacetonitrile => (Indol-3-yl)acetamide. (Indol-3-yl)acetamide <=> 3-Indoleacetonitrile + H2O (R04020, EC 4.2.1.84). Catalysed by nitrile hydratase subunit alpha: nthA (MPOR_21360); nitrile hydratase subunit beta: MPOR_21350.
  3-Hydroxykynurenamine => 4,8-Dihydroxyquinoline. 3-Hydroxykynurenamine + Oxygen <=> 4,8-Dihydroxyquinoline + Ammonia + Hydrogen peroxide (R04907, EC 1.4.3.4). Catalysed by monoamine oxidase: MPOR_01800, MPOR_21870.
  2-Oxoadipate => Glutaryl-CoA. 2-Oxoadipate + CoA + NAD+ <=> Glutaryl-CoA + CO2 + NADH + H+ (R01933, EC 1.2.1.-). Catalysed by dihydrolipoyl dehydrogenase: lpdA (MPOR_11430).
  Glutaryl-CoA => Crotonoyl-CoA. Glutaryl-CoA + Electron-transferring flavoprotein <=> Crotonoyl-CoA + Reduced electron-transferring flavoprotein + CO2 (R02488, EC 1.3.8.6). Catalysed by glutaryl-CoA dehydrogenase: MPOR_27900.
  Crotonoyl-CoA => (S)-3-Hydroxybutanoyl-CoA. (S)-3-Hydroxybutanoyl-CoA <=> Crotonoyl-CoA + H2O (R03026, EC 4.2.1.17). Catalysed by enoyl-CoA hydratase: MPOR_47440, MPOR_42200, MPOR_30560, echA17 (MPOR_24200); 3-hydroxyacyl-CoA dehydrogenase / enoyl-CoA hydratase / 3-hydroxybutyryl-CoA epimerase: MPOR_51730.
  (S)-3-Hydroxybutanoyl-CoA => Acetoacetyl-CoA. (S)-3-Hydroxybutanoyl-CoA + NAD+ <=> Acetoacetyl-CoA + NADH + H+ (R01975, EC 1.1.1.35). Catalysed by 3-hydroxyacyl-CoA dehydrogenase / enoyl-CoA hydratase / 3-hydroxybutyryl-CoA epimerase: MPOR_51730.
  Acetoacetyl-CoA => Acetyl-CoA. 2 Acetyl-CoA <=> CoA + Acetoacetyl-CoA (R00238, EC 2.3.1.9). Catalysed by acetyl-CoA C-acetyltransferase: MPOR_08030, MPOR_23080, MPOR_33900, MPOR_38020, MPOR_44030, MPOR_49980, MPOR_50540, MPOR_51740, MPOR_53230, MPOR_53570, fadA6 (MPOR_53700).
  5-Hydroxykynurenamine => 4,6-Dihydroxyquinoline. 5-Hydroxykynurenamine + H2O + Oxygen <=> 4,6-Dihydroxyquinoline + Ammonia + Hydrogen peroxide + H2O (R04908, EC 1.4.3.4). Catalysed by monoamine oxidase: MPOR_01800, MPOR_21870.
  Serotonin => 5-Hydroxyindoleacetaldehyde. Serotonin + H2O + Oxygen <=> 5-Hydroxyindoleacetaldehyde + Ammonia + Hydrogen peroxide (R02908, EC 1.4.3.4). Catalysed by monoamine oxidase: MPOR_01800, MPOR_21870.
  5-Hydroxyindoleacetaldehyde => 5-Hydroxyindoleacetate. 5-Hydroxyindoleacetaldehyde + NAD+ + H2O <=> 5-Hydroxyindoleacetate + H+ + NADH (R04903, EC 1.2.1.3). Catalysed by aldehyde dehydrogenase (NAD+): MPOR_06770, MPOR_07870, MPOR_23360, MPOR_25550, MPOR_42740, MPOR_50710, MPOR_52620.
  Melatonin => 6-Hydroxymelatonin. Melatonin + [Reduced NADPH---hemoprotein reductase] + Oxygen <=> 6-Hydroxymelatonin + [Oxidized NADPH---hemoprotein reductase] + H2O (R03629, EC 1.14.14.1). Catalysed by cytochrome P450 / NADPH-cytochrome P450 reductase: MPOR_04230.
  Tryptamine => Indole-3-acetaldehyde. Tryptamine + H2O + Oxygen <=> Indole-3-acetaldehyde + Ammonia + Hydrogen peroxide (R02173, EC 1.4.3.4). Catalysed by monoamine oxidase: MPOR_01800, MPOR_21870.

The pathway described above: Tryptophan metabolism - Mycolicibacterium poriferae
KEGG pathway mpof00380
Class: Metabolism > Amino acid metabolism
